AGORA2 Blautia wexlerae ERR1022425: Tyrosine metabolism
Organism: Blautia wexlerae ERR1022425
3 reactions and 4 genes.

reaction | equation | compartment | EC | gene rule | PMID
prephenate dehydrogenase | NAD+ + Prephenate => 3-(4-hydroxyphenyl)pyruvate + CO2 + NADH | cytosol | 1.3.1.12 | ERR1022425.contigs.RAST.CDS.1079 | -
Tyrosine Transaminase | 2-Oxoglutarate + L-tyrosine <=> 3-(4-hydroxyphenyl)pyruvate + L-glutamate | cytosol | 2.6.1.1, 2.6.1.5, 2.6.1.57, 2.6.1.9 | (ERR1022425.contigs.RAST.CDS.2331 or ERR1022425.contigs.RAST.CDS.1569) or ERR1022425.contigs.RAST.CDS.2331 or (unknown gene and ERR1022425.contigs.RAST.CDS.1120) | -
PrephenateNADP+ oxidoreductase(decarboxylating) | NADP+ + Prephenate => 3-(4-hydroxyphenyl)pyruvate + CO2 + NADPH | cytosol | 1.3.1.13 | ERR1022425.contigs.RAST.CDS.1079 | -

Genes: ERR1022425.contigs.RAST.CDS.1079, ERR1022425.contigs.RAST.CDS.2331, ERR1022425.contigs.RAST.CDS.1569, ERR1022425.contigs.RAST.CDS.1120